Coumarin biosynthesis (via 2-coumarate)

Organism: Aegilops umbellulata
Source: Plant Reactome R-AUM-1119284; GO: coumarin biosynthetic process (GO:0009805)

Inferred computationally, by protein orthology, from the curated rice pathway; names of forms and residue numbers follow that pathway's proteins.

Parent pathway: Secondary metabolism

Steps:

(1) coumarinic acid-beta-D-glucoside+H2O->coumarinate+beta-D-glucose
Inputs: coumarinic acid-beta-D-glucoside + H2O
Outputs: coumarinate + beta-D-glucose
Location: cytosol
Catalyst: AeUmb.TA1851.r1.6UG0012710, beta-glucosidase activity (EC 3.2.1.21)
Where:
  coumarinic acid-beta-D-glucoside = 2-(beta-D-glucosyloxy)-cis-cinnamic acid
  coumarinate = 2-(beta-D-glucosyloxy)-cis-cinnamate
  beta-D-glucose = D-glucopyranose

Participating genes (1): AeUmb.TA1851.r1.6UG0012710